Pathway: Purine metabolism - Caproicibacterium amylolyticum
KEGG pathway caml00230
Organism: Caproicibacterium amylolyticum (Prokaryotes > Bacteria > Clostridia > Caproicibacterium)
The steps and any description are KEGG's general ones. This genome's genes are matched to them by orthology.
Class: Metabolism > Nucleotide metabolism

[Guanine ribonucleotide biosynthesis, IMP => GDP,GTP (module M00050, complete in this genome)]
1. IMP => Xanthosine 5'-phosphate. IMP + NAD+ + H2O <=> Xanthosine 5'-phosphate + NADH + H+ (R01130, EC 1.1.1.205). Catalysed by IMP dehydrogenase: H6X83_14430.
2. Xanthosine 5'-phosphate => GMP. ATP + Xanthosine 5'-phosphate + Ammonia <=> AMP + Diphosphate + GMP (R01230, EC 6.3.5.2). Catalysed by GMP synthase (glutamine-hydrolysing): guaA (H6X83_08780). Alternatively: ATP + Xanthosine 5'-phosphate + L-Glutamine + H2O <=> AMP + Diphosphate + GMP + L-Glutamate (R01231, EC 6.3.5.2). Catalysed by GMP synthase (glutamine-hydrolysing): guaA.
3. GMP <=> GDP. ATP + GMP <=> ADP + GDP (R00332, EC 2.7.4.8). Catalysed by guanylate kinase: gmk (H6X83_06445).
4. GDP <=> GTP. ATP + GDP <=> ADP + GTP (R00330, EC 2.7.4.6). Catalysed by nucleoside-diphosphate kinase: H6X83_12165.

[Adenine ribonucleotide biosynthesis, IMP => ADP,ATP (module M00049, complete in this genome)]
1. IMP => N6-(1,2-Dicarboxyethyl)-AMP. GTP + IMP + L-Aspartate <=> GDP + Orthophosphate + N6-(1,2-Dicarboxyethyl)-AMP (R01135, EC 6.3.4.4). Catalysed by adenylosuccinate synthase: H6X83_08785.
2. N6-(1,2-Dicarboxyethyl)-AMP => AMP. N6-(1,2-Dicarboxyethyl)-AMP <=> Fumarate + AMP (R01083, EC 4.3.2.2). Catalysed by adenylosuccinate lyase: H6X83_08790.
3. AMP <=> ADP. ATP + AMP <=> 2 ADP (R00127, EC 2.7.4.3). Catalysed by adenylate kinase: H6X83_01330.
4. ADP <=> ATP. ATP + NDP <=> ADP + Nucleoside triphosphate (R00331, EC 2.7.4.6). Catalysed by nucleoside-diphosphate kinase: H6X83_12165.

[De novo purine biosynthesis, PRPP + glutamine => IMP (module M00048, partly present)]
1. 5-Phospho-alpha-D-ribose 1-diphosphate + L-Glutamine => 5-Phosphoribosylamine. 5-Phosphoribosylamine + Diphosphate + L-Glutamate <=> L-Glutamine + 5-Phospho-alpha-D-ribose 1-diphosphate + H2O (R01072, EC 2.4.2.14). Catalysed by amidophosphoribosyltransferase: H6X83_08795.
2. 5-Phosphoribosylamine => 5'-Phosphoribosylglycinamide. ATP + 5-Phosphoribosylamine + Glycine <=> ADP + Orthophosphate + 5'-Phosphoribosylglycinamide (R04144, EC 6.3.4.13). Catalysed by phosphoribosylamine---glycine ligase: purD (H6X83_08200).
3. 5'-Phosphoribosylglycinamide => 5'-Phosphoribosyl-N-formylglycinamide. 10-Formyltetrahydrofolate + 5'-Phosphoribosylglycinamide <=> Tetrahydrofolate + 5'-Phosphoribosyl-N-formylglycinamide (R04325, EC 2.1.2.2). Catalysed by phosphoribosylglycinamide formyltransferase 1: H6X83_08215.
4. 5'-Phosphoribosyl-N-formylglycinamide => 2-(Formamido)-N1-(5'-phosphoribosyl)acetamidine. ATP + 5'-Phosphoribosyl-N-formylglycinamide + L-Glutamine + H2O <=> ADP + Orthophosphate + 2-(Formamido)-N1-(5'-phosphoribosyl)acetamidine + L-Glutamate (R04463, EC 6.3.5.3). Catalysed by phosphoribosylformylglycinamidine synthase: H6X83_05280.
5. 2-(Formamido)-N1-(5'-phosphoribosyl)acetamidine => Aminoimidazole ribotide. ATP + 2-(Formamido)-N1-(5'-phosphoribosyl)acetamidine <=> ADP + Orthophosphate + Aminoimidazole ribotide (R04208, EC 6.3.3.1). Catalysed by phosphoribosylformylglycinamidine cyclo-ligase: H6X83_08220.
6. Aminoimidazole ribotide => 5-Carboxyamino-1-(5-phospho-D-ribosyl)imidazole. Reaction R07404. No gene is listed for this step.
7. 5-Carboxyamino-1-(5-phospho-D-ribosyl)imidazole <=> 1-(5-Phospho-D-ribosyl)-5-amino-4-imidazolecarboxylate (R07405, EC 5.4.99.18). Catalysed by 5-(carboxyamino)imidazole ribonucleotide mutase: purE (H6X83_08225).
8. 1-(5-Phospho-D-ribosyl)-5-amino-4-imidazolecarboxylate <=> 1-(5'-Phosphoribosyl)-5-amino-4-(N-succinocarboxamide)-imidazole. ATP + 1-(5-Phospho-D-ribosyl)-5-amino-4-imidazolecarboxylate + L-Aspartate <=> ADP + Orthophosphate + 1-(5'-Phosphoribosyl)-5-amino-4-(N-succinocarboxamide)-imidazole (R04591, EC 6.3.2.6). Catalysed by phosphoribosylaminoimidazole-succinocarboxamide synthase: H6X83_08800.
9. 1-(5'-Phosphoribosyl)-5-amino-4-(N-succinocarboxamide)-imidazole <=> 1-(5'-Phosphoribosyl)-5-amino-4-imidazolecarboxamide. 1-(5'-Phosphoribosyl)-5-amino-4-(N-succinocarboxamide)-imidazole <=> Fumarate + 1-(5'-Phosphoribosyl)-5-amino-4-imidazolecarboxamide (R04559, EC 4.3.2.2). Catalysed by adenylosuccinate lyase: H6X83_08790.
10. 1-(5'-Phosphoribosyl)-5-amino-4-imidazolecarboxamide => 1-(5'-Phosphoribosyl)-5-formamido-4-imidazolecarboxamide. 10-Formyltetrahydrofolate + 1-(5'-Phosphoribosyl)-5-amino-4-imidazolecarboxamide <=> Tetrahydrofolate + 1-(5'-Phosphoribosyl)-5-formamido-4-imidazolecarboxamide (R04560, EC 2.1.2.3). Catalysed by phosphoribosylaminoimidazolecarboxamide formyltransferase / IMP cyclohydrolase: H6X83_08205.
11. 1-(5'-Phosphoribosyl)-5-formamido-4-imidazolecarboxamide <=> IMP. IMP + H2O <=> 1-(5'-Phosphoribosyl)-5-formamido-4-imidazolecarboxamide (R01127, EC 3.5.4.10). Catalysed by phosphoribosylaminoimidazolecarboxamide formyltransferase / IMP cyclohydrolase: H6X83_08205; IMP cyclohydrolase: H6X83_08210.

[Adenine ribonucleotide degradation, AMP => Urate (module M00958, partly present)]
1. AMP => IMP. Reaction R00181. No gene is listed for this step.
2. IMP => Inosine. IMP + H2O <=> Inosine + Orthophosphate (R01126, EC 3.1.3.5). Catalysed by 5'-nucleotidase / UDP-sugar diphosphatase: H6X83_01400.
3. From the substrate of step 1: AMP => Adenosine. AMP + H2O <=> Adenosine + Orthophosphate (R00183, EC 3.1.3.5). Catalysed by 5'-nucleotidase / UDP-sugar diphosphatase: H6X83_01400.
4. Adenosine => Inosine. Adenosine + H2O <=> Inosine + Ammonia (R01560, EC 3.5.4.4). Catalysed by adenosine deaminase: add (H6X83_03205); purine-nucleoside/S-methyl-5'-thioadenosine phosphorylase / adenosine deaminase: pgeF (H6X83_06305).
5. Inosine <=> Hypoxanthine. Inosine + Orthophosphate <=> Hypoxanthine + alpha-D-Ribose 1-phosphate (R01863, EC 2.4.2.1). Catalysed by purine-nucleoside phosphorylase: H6X83_02785; purine-nucleoside/S-methyl-5'-thioadenosine phosphorylase / adenosine deaminase: pgeF.
6. Hypoxanthine => Xanthine. Reaction R01768 or R01769. No gene is listed for this step.
7. Xanthine => Urate. Reaction R02103 or R02107. No gene is listed for this step.

[Guanine ribonucleotide degradation, GMP => Urate (module M00959, partly present)]
1. GMP => Guanosine. GMP + H2O <=> Guanosine + Orthophosphate (R01227, EC 3.1.3.5). Catalysed by 5'-nucleotidase / UDP-sugar diphosphatase: H6X83_01400.
2. Guanosine <=> Guanine. Guanosine + Orthophosphate <=> Guanine + alpha-D-Ribose 1-phosphate (R02147, EC 2.4.2.1). Catalysed by purine-nucleoside phosphorylase: H6X83_02785; purine-nucleoside/S-methyl-5'-thioadenosine phosphorylase / adenosine deaminase: pgeF.
3. Guanine => Xanthine. Reaction R01676. No gene is listed for this step.
4. Xanthine => Urate. Reaction R02103 or R02107. No gene is listed for this step.

[Further reactions]
- D-Ribose 5-phosphate => 5-Phospho-alpha-D-ribose 1-diphosphate. ATP + D-Ribose 5-phosphate <=> AMP + 5-Phospho-alpha-D-ribose 1-diphosphate (R01049, EC 2.7.6.1). Catalysed by ribose-phosphate pyrophosphokinase: H6X83_00090.
- 1-(5'-Phosphoribosyl)-5-amino-4-imidazolecarboxamide <=> 5-Amino-4-imidazolecarboxyamide. 1-(5'-Phosphoribosyl)-5-amino-4-imidazolecarboxamide + Diphosphate <=> 5-Amino-4-imidazolecarboxyamide + 5-Phospho-alpha-D-ribose 1-diphosphate (R04378, EC 2.4.2.7). Catalysed by adenine phosphoribosyltransferase: H6X83_05770.
- Hypoxanthine => IMP. IMP + Diphosphate <=> Hypoxanthine + 5-Phospho-alpha-D-ribose 1-diphosphate (R01132, EC 2.4.2.8). Catalysed by hypoxanthine phosphoribosyltransferase: hpt (H6X83_03265).
- Adenine <=> Deoxyadenosine. Deoxyadenosine + Orthophosphate <=> Adenine + 2-Deoxy-D-ribose 1-phosphate (R02557, EC 2.4.2.1). Catalysed by purine-nucleoside phosphorylase: H6X83_02785.
- dAMP <=> dADP. ATP + dAMP <=> ADP + dADP (R01547, EC 2.7.4.3). Catalysed by adenylate kinase: H6X83_01330.
- dADP <=> dATP. ATP + dADP <=> ADP + dATP (R01137, EC 2.7.4.6). Catalysed by nucleoside-diphosphate kinase: H6X83_12165.
- dAMP <=> Deoxyadenosine. dAMP + H2O <=> Deoxyadenosine + Orthophosphate (R02088, EC 3.1.3.5, 3.1.3.89). Catalysed by 5'-deoxynucleotidase: yfbR (H6X83_00145); 5'-nucleotidase / UDP-sugar diphosphatase: H6X83_01400.
- Deoxyadenosine => Deoxyinosine. Deoxyadenosine + H2O <=> Deoxyinosine + Ammonia (R02556, EC 3.5.4.4). Catalysed by adenosine deaminase: add.
- Deoxyinosine <=> Hypoxanthine. Deoxyinosine + Orthophosphate <=> Hypoxanthine + 2-Deoxy-D-ribose 1-phosphate (R02748, EC 2.4.2.1). Catalysed by purine-nucleoside phosphorylase: H6X83_02785.
- AMP <=> Adenine. AMP + Diphosphate <=> Adenine + 5-Phospho-alpha-D-ribose 1-diphosphate (R00190, EC 2.4.2.7). Catalysed by adenine phosphoribosyltransferase: H6X83_05770.
- Adenosine <=> Adenine. Adenosine + Orthophosphate <=> Adenine + alpha-D-Ribose 1-phosphate (R01561, EC 2.4.2.1). Catalysed by purine-nucleoside phosphorylase: H6X83_02785; purine-nucleoside/S-methyl-5'-thioadenosine phosphorylase / adenosine deaminase: pgeF.
- Xanthine => Xanthosine 5'-phosphate. Xanthosine 5'-phosphate + Diphosphate <=> Xanthine + 5-Phospho-alpha-D-ribose 1-diphosphate (R02142, EC 2.4.2.8). Catalysed by hypoxanthine phosphoribosyltransferase: hpt.
- Xanthosine 5'-phosphate => Xanthosine. Xanthosine 5'-phosphate + H2O <=> Xanthosine + Orthophosphate (R02719, EC 3.1.3.5). Catalysed by 5'-nucleotidase / UDP-sugar diphosphatase: H6X83_01400.
- Xanthosine <=> Xanthine. Xanthosine + Orthophosphate <=> Xanthine + alpha-D-Ribose 1-phosphate (R02297, EC 2.4.2.1). Catalysed by purine-nucleoside phosphorylase: H6X83_02785.
- ATP => AMP. ATP + H2O <=> AMP + Diphosphate (R00087, EC 3.6.1.9). Catalysed by nucleoside triphosphate diphosphatase: H6X83_02990.
- ATP => 3',5'-Cyclic AMP. ATP <=> 3',5'-Cyclic AMP + Diphosphate (R00089, EC 4.6.1.1). Catalysed by adenylate cyclase: H6X83_00845.
- ATP => dATP. ATP + Formate <=> dATP + CO2 + H2O (R11634, EC 1.1.98.6). Catalysed by ribonucleoside-triphosphate reductase (formate): H6X83_00205.
- Guanine => GMP. GMP + Diphosphate <=> Guanine + 5-Phospho-alpha-D-ribose 1-diphosphate (R01229, EC 2.4.2.8). Catalysed by hypoxanthine phosphoribosyltransferase: hpt.
- dGDP <=> dGTP. ATP + dGDP <=> ADP + dGTP (R01857, EC 2.7.4.6). Catalysed by nucleoside-diphosphate kinase: H6X83_12165.
- dGTP => dGMP. dGTP + H2O <=> dGMP + Diphosphate (R01855, EC 3.6.1.-). Catalysed by XTP/dITP diphosphohydrolase: H6X83_07530.
- dGMP <=> Deoxyguanosine. dGMP + H2O <=> Deoxyguanosine + Orthophosphate (R01968, EC 3.1.3.5, 3.1.3.89). Catalysed by 5'-deoxynucleotidase: yfbR; 5'-nucleotidase / UDP-sugar diphosphatase: H6X83_01400.
- dGMP <=> dGDP. ATP + dGMP <=> ADP + dGDP (R02090, EC 2.7.4.8). Catalysed by guanylate kinase: gmk.
- N6-Succino-2-amino-2'-deoxyadenylate => dZMP. N6-Succino-2-amino-2'-deoxyadenylate <=> dZMP + Fumarate (R12851, EC 4.3.2.2). Catalysed by adenylosuccinate lyase: H6X83_08790.
- dZMP => dZDP. dZMP + ATP <=> dZDP + ADP (R12852, EC 2.7.4.8). Catalysed by guanylate kinase: gmk.
- dZDP => dZTP. dZDP + ATP <=> dZTP + ADP (R12853, EC 2.7.4.6). Catalysed by nucleoside-diphosphate kinase: H6X83_12165.
- Deoxyguanosine <=> Guanine. Deoxyguanosine + Orthophosphate <=> Guanine + 2-Deoxy-D-ribose 1-phosphate (R01969, EC 2.4.2.1). Catalysed by purine-nucleoside phosphorylase: H6X83_02785.
- dGTP => Deoxyguanosine. dGTP + H2O <=> Deoxyguanosine + Triphosphate (R01856, EC 3.1.5.1). Catalysed by dGTPase: H6X83_08130.
- GTP => GMP. GTP + H2O <=> GMP + Diphosphate (R00426, EC 3.6.1.9). Catalysed by nucleoside triphosphate diphosphatase: H6X83_02990.
- GTP => Guanosine 3'-diphosphate 5'-triphosphate. ATP + GTP <=> AMP + Guanosine 3'-diphosphate 5'-triphosphate (R00429, EC 2.7.6.5). Catalysed by GTP diphosphokinase / guanosine-3',5'-bis(diphosphate) 3'-diphosphatase: H6X83_02960.
- Guanosine 3'-diphosphate 5'-triphosphate <=> Guanosine 3',5'-bis(diphosphate). Guanosine 3'-diphosphate 5'-triphosphate + H2O <=> Guanosine 3',5'-bis(diphosphate) + Orthophosphate (R03409, EC 3.6.1.11, 3.6.1.40). Catalysed by exopolyphosphatase / guanosine-5'-triphosphate,3'-diphosphate pyrophosphatase: H6X83_05620.
- Guanosine 3',5'-bis(diphosphate) <=> GDP. Guanosine 3',5'-bis(diphosphate) + H2O <=> GDP + Diphosphate (R00336, EC 3.1.7.2). Catalysed by GTP diphosphokinase / guanosine-3',5'-bis(diphosphate) 3'-diphosphatase: H6X83_02960.
- GTP => 3',5'-Cyclic GMP. GTP <=> 3',5'-Cyclic GMP + Diphosphate (R00434, EC 4.6.1.1). Catalysed by adenylate cyclase: H6X83_00845.
- GTP => dGTP. GTP + Formate <=> dGTP + CO2 + H2O (R11633, EC 1.1.98.6). Catalysed by ribonucleoside-triphosphate reductase (formate): H6X83_00205.
- IDP <=> ITP. ATP + IDP <=> ADP + ITP (R00722, EC 2.7.4.6). Catalysed by nucleoside-diphosphate kinase: H6X83_12165.
- ITP => IMP. ITP + H2O <=> IMP + Diphosphate (R00720, EC 3.6.1.66). Catalysed by XTP/dITP diphosphohydrolase: H6X83_07530; nucleoside triphosphate diphosphatase: H6X83_02990.
- ADP-ribose => D-Ribose 5-phosphate. ADP-ribose + H2O <=> AMP + D-Ribose 5-phosphate (R01054, EC 3.6.1.13, 3.6.1.-). Catalysed by ADP-ribose diphosphatase: H6X83_00065.
- alpha-D-Ribose 1-phosphate <=> D-Ribose 5-phosphate (R01057, EC 5.4.2.2, 5.4.2.7). Catalysed by phosphoglucomutase: H6X83_11045, H6X83_14190; phosphopentomutase: H6X83_10670.
- XTP => Xanthosine 5'-phosphate. XTP + H2O <=> Xanthosine 5'-phosphate + Diphosphate (R02720, EC 3.6.1.66). Catalysed by XTP/dITP diphosphohydrolase: H6X83_07530.
- dIDP <=> dITP. ATP + dIDP <=> ADP + dITP (R03530, EC 2.7.4.6). Catalysed by nucleoside-diphosphate kinase: H6X83_12165.
- dITP => 2'-Deoxyinosine 5'-phosphate. dITP + H2O <=> 2'-Deoxyinosine 5'-phosphate + Diphosphate (R03531, EC 3.6.1.66). Catalysed by XTP/dITP diphosphohydrolase: H6X83_07530.
- 2',3'-Cyclic AMP => 3'-AMP. 2',3'-Cyclic AMP + H2O <=> 3'-AMP (R03537, EC 3.1.4.16). Catalysed by 2',3'-cyclic-nucleotide 2'-phosphodiesterase: H6X83_01080.
- 2',3'-Cyclic GMP => Guanosine 3'-phosphate. 2',3'-Cyclic GMP + H2O <=> Guanosine 3'-phosphate (R05135, EC 3.1.4.16). Catalysed by 2',3'-cyclic-nucleotide 2'-phosphodiesterase: H6X83_01080.

[Compounds on the reference map, across all species]
ATP; ADP; CO2; Ammonia; AMP; GDP; Glycine; DNA; GTP; RNA; Glyoxylate; 3'-Phosphoadenylyl sulfate; Adenosine 3',5'-bisphosphate; Sulfate; L-Glutamine; ITP; Urea; IDP; D-Ribose 5-phosphate; 5-Phospho-alpha-D-ribose 1-diphosphate; IMP; dATP; GMP; Adenine; Carbamoyl phosphate; dADP; Oxalate; Adenosine; Adenylyl sulfate; Guanine; Hypoxanthine; dGTP; HCO3-; Inosine; ADP-ribose; Deoxyguanosine; dAMP; dGDP; dGMP; Urate; Xanthine; Guanosine; Allantoate; Deoxyadenosine; 3',5'-Cyclic AMP; (S)-Ureidoglycolate; alpha-D-Ribose 1-phosphate; Xanthosine 5'-phosphate; XTP; Oxalureate; 3',5'-Cyclic GMP; Guanosine 3',5'-bis(diphosphate); P1,P4-Bis(5'-adenosyl)tetraphosphate; P1,P4-Bis(5'-guanosyl) tetraphosphate; dIDP; dITP; 3'-AMP; Oxamate; Xanthosine; (S)-Ureidoglycine; (R)(-)-Allantoin; (S)-Allantoin; 2',3'-Cyclic AMP; N-Formiminoglycine; 5-Phosphoribosylamine; Aminoimidazole ribotide; Adenosine tetraphosphate; Inosine 5'-tetraphosphate; N6-(1,2-Dicarboxyethyl)-AMP; 5'-Phosphoribosylglycinamide; 5-Amino-4-imidazolecarboxyamide; 5'-Phosphoribosyl-N-formylglycinamide; P1,P4-Bis(5'-xanthosyl) tetraphosphate; Guanosine 3'-diphosphate 5'-triphosphate; 2-(Formamido)-N1-(5'-phosphoribosyl)acetamidine; 1-(5'-Phosphoribosyl)-5-amino-4-imidazolecarboxamide; 1-(5'-Phosphoribosyl)-5-formamido-4-imidazolecarboxamide; 1-(5-Phospho-D-ribosyl)-5-amino-4-imidazolecarboxylate; 1-(5'-Phosphoribosyl)-5-amino-4-(N-succinocarboxamide)-imidazole; 5-Aminoimidazole; Deoxyinosine; Urate-3-ribonucleoside; 5-Ureido-4-imidazole carboxylate; 5-Amino-4-imidazole carboxylate; Acetyl adenylate; Guanosine 3'-phosphate; 2',3'-Cyclic GMP; Imidazolone; 2'-Deoxyinosine 5'-phosphate; P1,P3-Bis(5'-adenosyl) triphosphate; 5'-Benzoylphosphoadenosine; 5'-Butyrylphosphoinosine; 5-Hydroxyisourate; 5-Hydroxy-2-oxo-4-ureido-2,5-dihydro-1H-imidazole-5-carboxylate; 5-Carboxyamino-1-(5-phospho-D-ribosyl)imidazole; N6-Succino-2-amino-2'-deoxyadenylate; dZMP; dZDP; dZTP; 8-Hydroxyadenine; 2,8-Dihydroxyadenine

[Modules complete in this genome]
- Adenine ribonucleotide biosynthesis, IMP => ADP,ATP (M00049)
- Guanine ribonucleotide biosynthesis, IMP => GDP,GTP (M00050)
- PRPP biosynthesis, ribose-5P => PRPP (M00005)

[Related pathways]
- Pentose phosphate pathway; Arginine biosynthesis; Alanine, aspartate and glutamate metabolism; Glycine, serine and threonine metabolism; Histidine metabolism; Glyoxylate and dicarboxylate metabolism; Thiamine metabolism; Riboflavin metabolism; Folate biosynthesis
